Organism: Hansenula anomala. Proteins placed by automatic annotation (unreviewed entries).

Member: glutamate synthase (NADH) (EC 1.4.1.14). Genes: WICANDRAFT_31296 (A0A1E3P606)
  2 L-glutamate + NAD(+) = L-glutamine + 2-oxoglutarate + NADH + H(+) [RHEA:13753]

Pathway: nitrogen metabolism (energy metabolism) in Hansenula anomala.
